TRNA-queuosine biosynthesis in Blattabacterium cuenoti STAT

Class: tRNA modification. Proteins placed by automatic annotation (unreviewed entries).

Member: tRNA-guanosine(34) preQ1 transglycosylase (EC 2.4.2.29). Genes: tgt (STAT_252, A0A224ABE0)
  7-aminomethyl-7-carbaguanine + guanosine(34) in tRNA = 7-aminomethyl-7-carbaguanosine(34) in tRNA + guanine [RHEA:24104]
Member: S-adenosylmethionine:tRNA ribosyltransferase-isomerase (EC 2.4.99.17). Genes: queA (STAT_342, A0A224AK86)
  7-aminomethyl-7-carbaguanosine(34) in tRNA + S-adenosyl-L-methionine = epoxyqueuosine(34) in tRNA + adenine + L-methionine + 2 H(+) [RHEA:32155]
